A KEGG organism pathway
Organism: Methanocaldococcus infernus (Prokaryotes > Archaea > Methanobacteriota > Methanocaldococcus)
Genes are placed on KEGG's reference pathway by orthology. The organism may not use every step.

## Reaction sequence 1
(1) L-Aspartate => 4-Phospho-L-aspartate. ATP + L-Aspartate <=> ADP + 4-Phospho-L-aspartate (R00480, EC 2.7.2.4). Catalysed by aspartate kinase: Metin_0677.
(2) 4-Phospho-L-aspartate => L-Aspartate 4-semialdehyde. L-Aspartate 4-semialdehyde + Orthophosphate + NADP+ <=> 4-Phospho-L-aspartate + NADPH + H+ (R02291, EC 1.2.1.11). Catalysed by aspartate-semialdehyde dehydrogenase: Metin_0105.
(3) L-Aspartate 4-semialdehyde <=> L-Homoserine. L-Homoserine + NAD+ <=> L-Aspartate 4-semialdehyde + NADH + H+ (R01773, EC 1.1.1.3). Catalysed by homoserine dehydrogenase: Metin_0011. Alternatively: L-Homoserine + NADP+ <=> L-Aspartate 4-semialdehyde + NADPH + H+ (R01775, EC 1.1.1.3). Catalysed by homoserine dehydrogenase: Metin_0011.
(4) L-Homoserine => O-Phospho-L-homoserine. ATP + L-Homoserine <=> ADP + O-Phospho-L-homoserine (R01771, EC 2.7.1.39). Catalysed by homoserine kinase: Metin_1203.
(5) O-Phospho-L-homoserine => L-Threonine. O-Phospho-L-homoserine + H2O <=> L-Threonine + Orthophosphate (R01466, EC 4.2.3.1). Catalysed by threonine synthase: Metin_1025.

## Reaction sequence 2 (genes listed for only part of it)
(1) 3-Phospho-D-glycerate <=> 3-Phosphonooxypyruvate. 3-Phospho-D-glycerate + NAD+ <=> 3-Phosphonooxypyruvate + NADH + H+ (R01513, EC 1.1.1.95). Catalysed by D-3-phosphoglycerate dehydrogenase / 2-oxoglutarate reductase: Metin_0517.
(2) 3-Phosphonooxypyruvate <=> O-Phospho-L-serine. Reaction R04173. No gene is listed for this step.
(3) O-Phospho-L-serine => L-Serine. O-Phospho-L-serine + H2O <=> L-Serine + Orthophosphate (R00582, EC 3.1.3.3). Catalysed by phosphoserine phosphatase: Metin_0736.

## Further reactions
L-Serine => L-Tryptophan. L-Serine + Indoleglycerol phosphate <=> L-Tryptophan + D-Glyceraldehyde 3-phosphate + H2O (R02722, EC 4.2.1.20). Catalysed by tryptophan synthase alpha chain: Metin_0334; tryptophan synthase beta chain: Metin_1124.
2-Phospho-D-glycerate <=> 3-Phospho-D-glycerate (R01518, EC 5.4.2.12). Catalysed by 2,3-bisphosphoglycerate-independent phosphoglycerate mutase: Metin_0150, Metin_0667.

This pathway is Glycine, serine and threonine metabolism - Methanocaldococcus infernus.
KEGG pathway mif00260
Class: Metabolism > Amino acid metabolism

## Modules complete in this genome
Threonine biosynthesis, aspartate => homoserine => threonine (M00018)
